Streptococcus pneumoniae TIGR4: enzymatic reactions outside pathways, EC 5.3

Source: SPNE170187Cyc

Reactions:
- α-D-glucose 6-phosphate <=> D-fructose 6-phosphate (EC 5.3.1.9; RXN-6182)
   enzyme: glucose-6-phosphate isomerase, encoded by pgi (SP_2070); located in cytoplasm
- D-glucose 6-phosphate <=> D-fructose 6-phosphate (EC 5.3.1.9; RXN-13720)
   enzyme: glucose-6-phosphate isomerase, encoded by pgi (SP_2070); located in cytoplasm
